Serotonin biosynthesis in Lanius ludovicianus

Class: Aromatic compound metabolism. Proteins placed by automatic annotation (unreviewed entries).

Sub-pathway: serotonin from L-tryptophan
Step 1 of 2: tryptophan 5-monooxygenase (EC 1.14.16.4). Genes: Tph1 (LANLUD_R06189, A0A7K5S0S8)
  (6R)-L-erythro-5,6,7,8-tetrahydrobiopterin + L-tryptophan + O2 = 5-hydroxy-L-tryptophan + (4aS,6R)-4a-hydroxy-L-erythro-5,6,7,8-tetrahydrobiopterin [RHEA:16709]
